Pathway: Ribosome - Komagataeibacter xylinus
KEGG pathway gxl03010
Organism: Komagataeibacter xylinus (Prokaryotes > Bacteria > Alphaproteobacteria > Komagataeibacter)
Derived from the reference map by orthology, which does not show that the pathway is active here.
Class: Genetic Information Processing > Translation

Genes
  H845_2275: 30S ribosomal protein S1 [K02945]
  H845_1728: 30S ribosomal protein S2 [K02967]
  H845_2227: 30S ribosomal protein S3 [K02982]
  H845_484: 30S ribosomal protein S4 [K02986]
  H845_2216: 30S ribosomal protein S5 [K02988]
  H845_2168: 30S ribosomal protein S6 [K02990]
  H845_2236: 30S ribosomal protein S7 [K02992]
  H845_2219: 30S ribosomal protein S8 [K02994]
  H845_2864: 30S ribosomal protein S9 [K02996]
  H845_2234: 30S ribosomal protein S10 [K02946]
  H845_2210: 30S ribosomal protein S11 [K02948]
  H845_2237: 30S ribosomal protein S12 [K02950]
  H845_2211: 30S ribosomal protein S13 [K02952]
  H845_2220: 30S ribosomal protein S14 [K02954]
  H845_3047: 30S ribosomal protein S15 [K02956]
  H845_2096: 30S ribosomal protein S16 [K02959]
  H845_2224: 30S ribosomal protein S17 [K02961]
  H845_2167: 30S ribosomal protein S18 [K02963]
  H845_2229: 30S ribosomal protein S19 [K02965]
  H845_865: ribosomal protein S20 [K02968]
  H845_2085: 30S ribosomal protein S21 [K02970]
  H845_2242: 50S ribosomal protein L1 [K02863]
  H845_2230: 50S ribosomal protein L2 [K02886]
  H845_2233: 50S ribosomal protein L3 [K02906]
  H845_2232: 50S ribosomal protein L4 [K02926]
  H845_2221: 50S ribosomal protein L5 [K02931]
  H845_2218: 50S ribosomal protein L6 [K02933]
  H845_2240: 50S ribosomal protein L7/L12 [K02935]
  H845_2166: 50S ribosomal protein L9 [K02939]
  H845_2241: 50S ribosomal protein L10 [K02864]
  H845_2243: 50S ribosomal protein L11 [K02867]
  H845_2865: 50S ribosomal protein L13 [K02871]
  H845_2223: ribosomal protein L14 [K02874]
  H845_2214: ribosomal protein L15 [K02876]
  H845_2226: 50S ribosomal protein L16 [K02878]
  H845_2208: ribosomal protein L17 [K02879]
  H845_2217: 50S ribosomal protein L18 [K02881]
  H845_2093: 50S ribosomal protein L19 [K02884]
  H845_1765: 50S ribosomal protein L20 [K02887]
  H845_1959: 50S ribosomal protein L21 [K02888]
  H845_2228: 50S ribosomal protein L22 [K02890]
  H845_2231: Ribosomal protein L25/L23 [K02892]
  H845_2222: 50S ribosomal protein L24 [K02895]
  H845_2799: 50S ribosomal protein L25/general stress protein Ctc [K02897]
  H845_1960: 50S ribosomal protein L27 [K02899]
  H845_2070: 50S ribosomal protein L28 [K02902]
  H845_2225: 50S ribosomal protein L29 [K02904]
  H845_2215: ribosomal protein L30 [K02907]
  H845_659: 50S ribosomal protein L31 [K02909]
  H845_2081: 50S ribosomal protein L32 [K02911]
  H845_1704: 50S ribosomal protein L33 [K02913]
  H845_1766: putative 50S ribosomal protein L35 [K02916]
  H845_2890: LSU ribosomal protein L36P [K02919]
  H845_2470: 16S ribosomal RNA [K01977]
  H845_46: 16S ribosomal RNA [K01977]
  H845_2784: 16S ribosomal RNA [K01977]
  H845_924: 16S ribosomal RNA [K01977]
  H845_690: 16S ribosomal RNA [K01977]
  H845_2466: 23S ribosomal RNA [K01980]
  H845_50: 23S ribosomal RNA [K01980]
  H845_2780: 23S ribosomal RNA [K01980]
  H845_928: 23S ribosomal RNA [K01980]
  H845_694: 23S ribosomal RNA [K01980]
  H845_2465: 5S ribosomal RNA [K01985]
  H845_929: 5S ribosomal RNA [K01985]
  H845_2779: 5S ribosomal RNA [K01985]
  H845_51: 5S ribosomal RNA [K01985]
  H845_695: 5S ribosomal RNA [K01985]
